Organism: Vanilla planifolia
Source: MapMan bin assignment (PLAZA 5.0)

Genes assigned to this bin (2):
- HPP92_011687
- HPP92_011692

MapMan bin: Protein biosynthesis > ribosome biogenesis > large ribosomal subunit (LSU) > LSU proteome > component RPL5
Identifier: 17.1.2.1.3
Parent bin: Protein biosynthesis > ribosome biogenesis > large ribosomal subunit (LSU) > LSU proteome
